Non-phosphorylated Entner-Doudoroff pathway in Pseudolysobacter antarcticus AQ6-296

Genome GCF_004168365.1 (Gammaproteobacteria); 6 of 11 orthologous groups present.

- Gdh, Glucose 1-dehydrogenase (COG1063; EC 1.1.1.47): ELE36_RS05440 (WP_129836641.1, 340 aa)
  (1) D-glucose + NADP(+) = D-glucono-1,5-lactone + NADPH + H(+). (2) D-glucose + NAD(+) = D-glucono-1,5-lactone + NADH + H(+)
- Gld, Glucose 1-dehydrogenase (COG2303; EC 1.1.5.9): ELE36_RS03405 (WP_129831756.1, 525 aa)
  a quinone + D-glucose = D-glucono-1,5-lactone + a quinol
- Gnl, Gluconolactonase (COG3386; EC 3.1.1.17): ELE36_RS15710 (WP_129834929.1, 503 aa)
  D-glucono-1,5-lactone + H2O = D-gluconate + H(+)
- Gad, Gluconate dehydratase (COG4948; EC 4.2.1.39): ELE36_RS04575 (WP_129831964.1, 336 aa), ELE36_RS10520 (WP_129833093.1, 343 aa)
  D-gluconate = 2-dehydro-3-deoxy-D-gluconate + H2O
- CutA, Glyceraldehyde dehydrogenase large chain (COG1529; EC 1.2.99.8): ELE36_RS00665 (WP_129831263.1, 729 aa), ELE36_RS04520 (WP_129831955.1, 751 aa), ELE36_RS10680 (WP_129833144.1, 770 aa)
  D-glyceraldehyde + A + H2O = (R)-glycerate + AH2 + H(+)
- CutC, Glyceraldehyde dehydrogenase small chain (COG2080; EC 1.2.99.8): ELE36_RS00670 (WP_129831264.1, 153 aa), ELE36_RS04525 (WP_129831956.1, 176 aa), ELE36_RS10685 (WP_129833146.1, 162 aa)
  D-glyceraldehyde + A + H2O = (R)-glycerate + AH2 + H(+)
Not found in this genome: GntK (COG3265), GntF (COG1070), CutB (COG1319), GckA (COG2379), GarK (COG1929)
